One subsystem of AGORA2 Proteus vulgaris MGYG HGUT 02516, a genome-scale metabolic model of Proteus vulgaris MGYG HGUT 02516, version 2.01: 3 reactions and 3 genes.
Reactions are grouped by the subsystem they have in other AGORA2 strains.

1. D-Fructose 1-Phosphate D-Glyceraldehyde-3-Phosphate-Lyase, EC 4.1.2.13
   D-Fructose 1-phosphate <-> Dihydroxyacetone phosphate + D-Glyceraldehyde  (cytoplasm)
   Genes: Proteus_vulgaris_MGYG_HGUT_02516__.RAST.CDS.2295

2. xylose isomerase, EC 5.3.1.5
   D-glucose <-> D-Fructose  (cytoplasm)
   Genes: Proteus_vulgaris_MGYG_HGUT_02516__.RAST.CDS.806

3. Hexokinase (D-Fructose:ATP), EC 2.7.1.1, 2.7.1.4
   ATP + D-Fructose -> ADP + D-Fructose 6-phosphate + H+  (cytoplasm)
   Genes: Proteus_vulgaris_MGYG_HGUT_02516__.RAST.CDS.1814

Subsystem: Fructose and mannose metabolism